Gluconeogenesis in Desulfofustis glycolicus DSM 9705

Class: Carbohydrate biosynthesis. Proteins placed by automatic annotation (unreviewed entries).

Member: phosphoenolpyruvate carboxykinase (GTP) (EC 4.1.1.32). Genes: pckG (SAMN02745124_02050, A0A1M5W245)
  oxaloacetate + GTP = phosphoenolpyruvate + GDP + CO2 [RHEA:10388]
Member: pyruvate, water dikinase (EC 2.7.9.2). Genes: SAMN02745124_02158 (A0A1M5W9M2), SAMN02745124_02699 (A0A1M5X2C1), SAMN02745124_02914 (A0A1M5XA90)
  pyruvate + ATP + H2O = phosphoenolpyruvate + AMP + phosphate + 2 H(+) [RHEA:11364]
Member: glucose-6-phosphate isomerase (EC 5.3.1.9). Genes: pgi (SAMN02745124_01370, A0A1M5UX26)
  alpha-D-glucose 6-phosphate = beta-D-fructose 6-phosphate [RHEA:11816]
Member: triose-phosphate isomerase (EC 5.3.1.1). Genes: tpiA (SAMN02745124_00295, A0A1M5SDT1), SAMN02745124_01361 (A0A1M5UWI3)
  D-glyceraldehyde 3-phosphate = dihydroxyacetone phosphate [RHEA:18585]
